Organism: Vibrio parahaemolyticus RIMD 2210633 RIMD 2210633 sub RIMD 2210633, genome GCF_000196095.1 (Gammaproteobacteria); 1 of 33 orthologous groups of one pathway present.

- RPS27A, Ribosomal protein S27E (COG2051): VP_RS10320 (WP_005461750.1, 285 aa)
Not found in this genome: Rpl7Ae (COG1358), RPP1A (COG2058), RPL13 (COG4352), RPL14A (COG2163), RPL15A (COG1632), RPL18A (COG1727), RPL19A (COG2147), RPL20A (COG2157), RPL21A (COG2139), RPL24A (COG2075), RPL30E (COG1911), RPL31A (COG2097), Rpl32e (COG1717), RPL34A (COG2174), Rpl35A (COG2451), RPL43A (COG1997), RPL37A (COG2126), RPL39 (COG2167), RPL40A (COG1552), RPL42A (COG1631), RPS3A (COG1890), RPS4A (COG1471), RPS6A (COG2125), RPS8A (COG2007), RPS17A (COG1383), RPS19A (COG2238), RPS24A (COG2004), RPS25 (COG4901), RPS26B (COG4830), RPS27ae (COG1998), RPS28A (COG2053), RPS30 (COG4919)

Pathway or system: Archaeal ribosomal proteins.
